Srebf2
Organism: Rattus norvegicus (translated from human by orthology)
Identifier: F1MA23

Regulation collected from pathway and interaction resources:
Mapk1 activates Srebf2 [HINT, HPRD, InnateDB, PhosphoNetworks, PhosphoPoint, PhosphoSite, SIGNOR, iPTMnet, phosphoELM; PMID 10627507, 14988395]
Mapk3 (Mitogen-activated protein kinase 3) activates Srebf2 [HINT, HPRD, InnateDB, PhosphoNetworks, PhosphoPoint, PhosphoSite, SIGNOR, iPTMnet, phosphoELM; PMID 10627507, 14988395]
Scap (Sterol regulatory element-binding protein cleavage-activating protein) activates Srebf2 [HPRD, SIGNOR; PMID 10896675, 12202038]
A0A8I6AN61 activates Srebf2 [SIGNOR, Wang; PMID 10419520]
A6HRK9 inhibits Srebf2 [SIGNOR; PMID 20068067]
A6KQJ8 activates Srebf2 [SPIKE; PMID 16990137]
Mbtps1 (Membrane-bound transcription factor site-1 protease) activates Srebf2 [SIGNOR, Wang; PMID 10644685]
Signalling regulators without a cited paper, each inhibits Srebf2: Atf6 [Wang]
Foxp3 regulates transcription of Srebf2 [HTRIdb; PMID 20554955]
Ppara (Peroxisome proliferator-activated receptor alpha) represses transcription of Srebf2 [TRRUST, DoRothEA confidence D; PMID 16946405]
Sp1 (Transcription factor Sp1) induces transcription of Srebf2 [ENCODE-proximal, ExTRI, NTNU.Curated; PMID 19808779]
Srebf2 induces transcription of Srebf2 [ENCODE-proximal, HOCOMOCO, JASPAR, TFactS, DoRothEA confidence A; PMID 8900111]
Ttf1 induces transcription of Srebf2 [ExTRI, NTNU.Curated; PMID 23625920]
Binding partners, no direction known: A0A8I6AJT7 [SPIKE; PMID 20936779]; A6IRA0 [SPIKE; PMID 20936779]; Ablim1 [SPIKE; PMID 20936779]; Ablim2 [SPIKE; PMID 20936779]; Arrb1 [SPIKE; PMID 20936779]; Atf7ip [SPIKE; PMID 20936779]; Atxn1 [SPIKE; PMID 20936779]; Casp3 [ELM, HPRD; PMID 8605870]; Cops5 [SPIKE; PMID 20936779]; Creb1 [SPIKE; PMID 20936779]; Crebbp [HINT, HPRD, Lit-BM-17, SPIKE; PMID 16799563, 8918891, 25368385, 16713569]; Egr1 [SPIKE; PMID 20936779]; Fhl2 [HINT, HuRI, IntAct; PMID 33961781, 32296183]; Fhl3 [SPIKE; PMID 20936779]; Hnf4a [HINT, HPRD, SPIKE; PMID 12855700, 20926756, 16713569, 19179483]; Hspa5 [SPIKE; PMID 20936779]; Insig1 [BioGRID, HPRD; PMID 12202038, 12242332]; Itgb4 [SPIKE; PMID 20936779]; LOC120102490 [BioGRID, HPRD; PMID 12202038, 12242332]; Nfya [SPIKE; PMID 20936779]; Nfyc [HuRI, SPIKE; PMID 20936779]; Os9 [SPIKE; PMID 20936779]; Pias2 [SPIKE; PMID 20936779]; Pias3 [SPIKE; PMID 20936779]; Psmd4 [SPIKE; PMID 20936779]; Rab11b [HPRD, SPIKE; PMID 16169070, 17145710]; Slc4a4 [SPIKE; PMID 20936779]; Smad3 [HPRD, SPIKE; PMID 15527767, 17145710]; Sp1 [HINT, HPRD, IntAct, Lit-BM-17, SPIKE; PMID 10976766, 20936779, 16713569]; Srebf2 [BioGRID, HINT, HPRD, Lit-BM-17; PMID 15798184, 11283257, 14645851]
Binding partners, no direction known: Ttc1 [SPIKE; PMID 20936779]; Ube2i [BioGRID, HPRD, SPIKE; PMID 12615929, 16713569]; Zdhhc17 [SPIKE; PMID 20936779]; Zmym2 [SPIKE; PMID 20936779]; Zyx [SPIKE; PMID 20936779]